Response to Aluminum stress

Organism: Daucus carota
Source: Plant Reactome R-DCA-9639136; GO: response to aluminum ion (GO:0010044)

Inferred computationally, by protein orthology, from the curated rice pathway; names of forms and residue numbers follow that pathway's proteins.

Parent pathway: Response to heavy metals

Steps (the source gives no order; links and order are inferred where one step's product is used by another):

1. Influx of Al3+
Equation: Al3+ [extracellular region] => Al3+ [cytosol]
Catalysed by: Homologues of NRAMP1 [plasma membrane], aluminum ion transmembrane transporter activity
Where:
  Al3+ = aluminium(3+)
  Homologues of NRAMP1 = any of LOC108222291, LOC108215735
Leads to: step 2

2. Sequesteration of Al
Equation: Al3+ [cytosol] => Al3+ [plant-type vacuole lumen]
Catalysed by: Homologues of ALS1 [plant-type vacuole membrane], ABC-type transporter activity
Where:
  Homologues of ALS1 = any of LOC108214619, LOC108225637

3. Efflux of UDP-Glucose
Equation: UDP-Glc [cytosol] => UDP-Glc [extracellular region]
Catalysed by: STAR1:STAR2 [plasma membrane], UDP-glucose transmembrane transporter activity
Where:
  UDP-Glc = UDP-alpha-D-glucose(2-)
  STAR1:STAR2 = complex of LOC108225499, LOC108225263

4. Influx of Mg++
Equation: Mg2+ [extracellular region] => Mg2+ [cytosol]
Catalysed by: Homologues of MGT1 [plasma membrane], magnesium ion transmembrane transporter activity
Where:
  Homologues of MGT1 = any of LOC108203035, LOC108223495

5. Efflux of citrate
Equation: CIT [cytosol] => CIT [extracellular region]
Catalysed by: Homologues of FRDL2 [plasma membrane], citrate transmembrane transporter activity
Where:
  CIT = citrate(3-)
  Homologues of FRDL2 = any of LOC108226564, LOC108211201, LOC108227096, LOC108226383

Genes (12): LOC108203035, LOC108211201, LOC108214619, LOC108215735, LOC108222291, LOC108223495, LOC108225263, LOC108225499, LOC108225637, LOC108226383, LOC108226564, LOC108227096